A KEGG organism pathway
Organism: Uruburuella testudinis (Prokaryotes > Bacteria > Betaproteobacteria > Uruburuella)
Projected from a reference pathway through KEGG orthologs, so not all of it need apply to this organism.
Only part of this genome's gene assignments is listed here.

Reactions:
  1-Acyl-sn-glycerol 3-phosphate => Phosphatidate. Phosphatidate + CoA <=> 1-Acyl-sn-glycerol 3-phosphate + Acyl-CoA (R02241, EC 2.3.1.51). Catalysed by 1-acyl-sn-glycerol-3-phosphate acyltransferase: LVJ83_01925, LVJ83_03500, LVJ83_03815.
  Glycerol => sn-Glycerol 3-phosphate. ATP + Glycerol <=> ADP + sn-Glycerol 3-phosphate (R00847, EC 2.7.1.30). Catalysed by glycerol kinase: glpK (LVJ83_09135).
  Acyl phosphate + sn-Glycerol 3-phosphate => 1-Acyl-sn-glycerol 3-phosphate. Acyl phosphate + sn-Glycerol 3-phosphate <=> 1-Acyl-sn-glycerol 3-phosphate + Orthophosphate (R12241, EC 2.3.1.275). Catalysed by acyl phosphate:glycerol-3-phosphate acyltransferase: plsY (LVJ83_08465).
  1,2-Diacyl-sn-glycerol => Phosphatidate. ATP + 1,2-Diacyl-sn-glycerol <=> ADP + Phosphatidate (R02240, EC 2.7.1.107). Catalysed by diacylglycerol kinase (ATP): LVJ83_08120, LVJ83_08125.
  Glycerol <=> Glycerone. Glycerol + NAD+ <=> Glycerone + NADH + H+ (R01034, EC 1.1.1.6). Catalysed by glycerol dehydrogenase: LVJ83_10435.
  D-Glyceraldehyde <=> D-Glycerate. D-Glyceraldehyde + NAD+ + H2O <=> D-Glycerate + NADH + H+ (R01752, EC 1.2.1.3). Catalysed by aldehyde dehydrogenase (NAD+): LVJ83_09560, LVJ83_10290.
  D-Glycerate => 2-Phospho-D-glycerate. D-Glycerate + ATP <=> 2-Phospho-D-glycerate + ADP (R08572, EC 2.7.1.165). Catalysed by glycerate 2-kinase: LVJ83_13455.
  Glycerol <=> D-Glyceraldehyde. Glycerol + NADP+ <=> D-Glyceraldehyde + NADPH + H+ (R01041, EC 1.1.1.2). Catalysed by alcohol dehydrogenase (NADP+): LVJ83_08010, LVJ83_08820.
  Acyl-[acyl-carrier protein] => Acyl phosphate. Acyl-[acyl-carrier protein] + Orthophosphate <=> Acyl phosphate + Acyl-carrier protein (R12240, EC 2.3.1.274). Catalysed by phosphate acyltransferase: plsX (LVJ83_03400).

The pathway described above: Glycerolipid metabolism - Uruburuella testudinis
KEGG pathway ute00561
Class: Metabolism > Lipid metabolism
